Organism: Prasinoderma coloniale
Source: MapMan bin assignment (PLAZA 5.0)

Genes assigned to this bin (7):
PRCOL_00001736, PRCOL_00002669, PRCOL_00002678, PRCOL_00002935, PRCOL_00003369, PRCOL_00004202, PRCOL_00005702

MapMan bin: Multi-process regulation > calcium-dependent signalling > calcium sensor (CML)
Identifier: 27.7.2
Parent bin: Multi-process regulation > calcium-dependent signalling
